DNA replication in Affinibrenneria salicis

Class: Genetic information processing. Proteins placed by automatic annotation (unreviewed entries).

Member: ribonucleoside-diphosphate reductase (EC 1.17.4.1). Genes: nrdF (FJU30_24105, A0A5J5FS60), nrdE (FJU30_24110, A0A5J5FSC8), nrdA (FJU30_12070, A0A5J5G137)
  a 2'-deoxyribonucleoside 5'-diphosphate + [thioredoxin]-disulfide + H2O = a ribonucleoside 5'-diphosphate + [thioredoxin]-dithiol [RHEA:23252]
Other members. Genes: nrdB (FJU30_12075, A0A5J5G2A9)
